Pathway: Ubiquinone and other terpenoid-quinone biosynthesis - Leucobacter luti
KEGG pathway llut00130
Organism: Leucobacter luti (Prokaryotes > Bacteria > Actinomycetota > Leucobacter)
Genes are placed on KEGG's reference pathway by orthology. The organism may not use every step.
Class: Metabolism > Metabolism of cofactors and vitamins

## Menaquinone biosynthesis, chorismate (+ polyprenyl-PP) => menaquinol (module M00116, partly present)
(1) Chorismate <=> Isochorismate. Reaction R01717. No gene is listed for this step.
(2) Isochorismate => 2-Succinyl-5-enolpyruvyl-6-hydroxy-3-cyclohexene-1-carboxylate. Reaction R08165. No gene is listed for this step.
(3) 2-Succinyl-5-enolpyruvyl-6-hydroxy-3-cyclohexene-1-carboxylate => (1R,6R)-6-Hydroxy-2-succinylcyclohexa-2,4-diene-1-carboxylate. Reaction R08166. No gene is listed for this step.
(4) (1R,6R)-6-Hydroxy-2-succinylcyclohexa-2,4-diene-1-carboxylate => 2-Succinylbenzoate. 2-Succinylbenzoate + H2O <=> (1R,6R)-6-Hydroxy-2-succinylcyclohexa-2,4-diene-1-carboxylate (R04031, EC 4.2.1.113). Catalysed by o-succinylbenzoate synthase: K1X41_10685.
(5) 2-Succinylbenzoate => 2-Succinylbenzoyl-CoA. ATP + 2-Succinylbenzoate + CoA <=> AMP + Diphosphate + 2-Succinylbenzoyl-CoA (R04030, EC 6.2.1.26). Catalysed by o-succinylbenzoate---CoA ligase: K1X41_10710.
(6) 2-Succinylbenzoyl-CoA <=> 1,4-Dihydroxy-2-naphthoyl-CoA. 2-Succinylbenzoyl-CoA <=> 1,4-Dihydroxy-2-naphthoyl-CoA + H2O (R07263, EC 4.1.3.36). Catalysed by naphthoate synthase: K1X41_10695.
(7) 1,4-Dihydroxy-2-naphthoyl-CoA => 1,4-Dihydroxy-2-naphthoate. Reaction R07262. No gene is listed for this step.
(8) 1,4-Dihydroxy-2-naphthoate + all-trans-Polyprenyl diphosphate => Demethylmenaquinol. all-trans-Polyprenyl diphosphate + 1,4-Dihydroxy-2-naphthoate <=> Demethylmenaquinol + Diphosphate + CO2 (R10757, EC 2.5.1.74). Catalysed by 1,4-dihydroxy-2-naphthoate polyprenyltransferase: K1X41_10715.
(9) Demethylmenaquinol => Menaquinol. Demethylmenaquinol + S-Adenosyl-L-methionine <=> Menaquinol + S-Adenosyl-L-homocysteine (R09736, EC 2.1.1.163). Catalysed by demethylmenaquinone methyltransferase / 2-methoxy-6-polyprenyl-1,4-benzoquinol methylase: K1X41_10775.

## Further reactions
- 2-Methoxy-6-all-trans-polyprenyl-1,4-benzoquinol => 5-Methoxy-2-methyl-3-(all-trans-polyprenyl)benzene-1,4-diol. S-Adenosyl-L-methionine + 2-Methoxy-6-all-trans-polyprenyl-1,4-benzoquinol <=> S-Adenosyl-L-homocysteine + 5-Methoxy-2-methyl-3-(all-trans-polyprenyl)benzene-1,4-diol (R09737, EC 2.1.1.201). Catalysed by demethylmenaquinone methyltransferase / 2-methoxy-6-polyprenyl-1,4-benzoquinol methylase: K1X41_10775.
- 6-Amino-6-deoxyfutalosine => Futalosine. 6-Amino-6-deoxyfutalosine + H2O <=> Futalosine + Ammonia (R10695, EC 3.5.4.40). Catalysed by aminodeoxyfutalosine deaminase: K1X41_03435.
- 2-Polyprenyl-6-methoxy-1,4-benzoquinone + S-Adenosyl-L-methionine <=> 2-Polyprenyl-3-methyl-6-methoxy-1,4-benzoquinone + S-Adenosyl-L-homocysteine (R08774). Catalysed by demethylmenaquinone methyltransferase / 2-methoxy-6-polyprenyl-1,4-benzoquinol methylase: K1X41_10775.
